Propanoate degradation in Pseudomonas bijieensis

Class: Organic acid metabolism. Proteins placed by automatic annotation (unreviewed entries).

Member: aconitate hydratase (EC 4.2.1.3); 2-methylisocitrate dehydratase (EC 4.2.1.99). Genes: acnB (GN234_05690, A0A6N1CQ23)
  citrate = D-threo-isocitrate [RHEA:10336]
  (2S,3R)-3-hydroxybutane-1,2,3-tricarboxylate = 2-methyl-cis-aconitate + H2O [RHEA:17941]
Member: methylisocitrate lyase (EC 4.1.3.30). Genes: prpB (GN234_27385, A0A6N1CLL5)
  (2S,3R)-3-hydroxybutane-1,2,3-tricarboxylate = pyruvate + succinate [RHEA:16809]
